Glycerophospholipid metabolism in Bifidobacterium longum subsp infantis BT1
Subsystem of AGORA2 Bifidobacterium longum subsp infantis BT1, a genome-scale metabolic model of Bifidobacterium longum subsp infantis BT1, version 2.01. It holds 111 reactions and 13 genes.

1. myristoyl-1-acylglycerol-3-phosphate O-acyltransferase (ACOAAGPAT140), EC 2.3.1.51
   1-tetradecanoyl-sn-glycerol 3-phosphate + Tetradecanoyl-CoA (n-C14:0CoA) -> CoA + 1,2-ditetradecanoyl-sn-glycerol 3-phosphate  (cytosol)
   Genes: Bifidobacterium_longum_subsp_infantis_BT1__.RAST.CDS.987 or Bifidobacterium_longum_subsp_infantis_BT1__.RAST.CDS.1706

2. CDP-diacylglycerol synthetase (n-C14:0) (DASYN140), EC 2.7.7.41
   CTP + H+ + 1,2-ditetradecanoyl-sn-glycerol 3-phosphate -> CDP-1,2-ditetradecanoylglycerol + Diphosphate  (cytosol)
   Genes: Bifidobacterium_longum_subsp_infantis_BT1__.RAST.CDS.1819

3. Phosphatidylglycerol synthase (n-C14:0) (PGSA140), EC 2.7.8.5
   CDP-1,2-ditetradecanoylglycerol + Glycerol 3-phosphate -> CMP + H+ + Phosphatidylglycerophosphate (ditetradecanoyl, n-C14:0)  (cytosol)
   Genes: Bifidobacterium_longum_subsp_infantis_BT1__.RAST.CDS.1921 or Bifidobacterium_longum_subsp_infantis_BT1__.RAST.CDS.1693

4. palmitoyl-1-acylglycerol-3-phosphate O-acyltransferase (ACOAAGPAT160), EC 2.3.1.51
   1-hexadecanoyl-sn-glycerol 3-phosphate + Palmitoyl-CoA (n-C16:0CoA) -> CoA + 1,2-dihexadecanoyl-sn-glycerol 3-phosphate  (cytosol)
   Genes: Bifidobacterium_longum_subsp_infantis_BT1__.RAST.CDS.987 or Bifidobacterium_longum_subsp_infantis_BT1__.RAST.CDS.1706

5. CDP-diacylglycerol synthetase (n-C16:0) (DASYN160), EC 2.7.7.41
   CTP + H+ + 1,2-dihexadecanoyl-sn-glycerol 3-phosphate -> CDP-1,2-dihexadecanoylglycerol + Diphosphate  (cytosol)
   Genes: Bifidobacterium_longum_subsp_infantis_BT1__.RAST.CDS.1819

6. Phosphatidylglycerol synthase (n-C16:0) (PGSA160), EC 2.7.8.5
   CDP-1,2-dihexadecanoylglycerol + Glycerol 3-phosphate -> CMP + H+ + Phosphatidylglycerophosphate (dihexadecanoyl, n-C16:0)  (cytosol)
   Genes: Bifidobacterium_longum_subsp_infantis_BT1__.RAST.CDS.1921 or Bifidobacterium_longum_subsp_infantis_BT1__.RAST.CDS.1693

7. anteisopentadecanoyl-1-acylglycerol-3-phosphate O-acyltransferase (ACOAAGPATAI15), EC 2.3.1.51
   1-anteisopentadecanoyl-sn-glycerol 3-phosphate (12-methyl-tetradecanoyl, anteiso-C15) + fa4coa,Anteiso-C15:0 CoA Anteisopentadecanoyl-CoA -> CoA + H+ + 1,2-dianteisopentadecanoyl-sn-glycerol 3-phosphate (12-methyl-tetradecanoyl, anteiso-C15)  (cytosol)
   Genes: Bifidobacterium_longum_subsp_infantis_BT1__.RAST.CDS.987 or Bifidobacterium_longum_subsp_infantis_BT1__.RAST.CDS.1706

8. anteisopentadecanoyl-phosphatidate cytidylyltransferase (DASYNAI15), EC 2.7.7.41
   CTP + H+ + 1,2-dianteisopentadecanoyl-sn-glycerol 3-phosphate (12-methyl-tetradecanoyl, anteiso-C15) -> CDP-1,2-dianteisopentadecanoylglycerol (12-methyl-tetradecanoyl, anteiso-C15) + Diphosphate  (cytosol)
   Genes: Bifidobacterium_longum_subsp_infantis_BT1__.RAST.CDS.1819

9. anteisopentadecanoyl-CDPdiacylglycerolsn-glycerol-3-phosphate 3-phosphatidyltransferase (PGSAAI15), EC 2.7.8.5
   CDP-1,2-dianteisopentadecanoylglycerol (12-methyl-tetradecanoyl, anteiso-C15) + Glycerol 3-phosphate -> CMP + H+ + Phosphatidylglycerophosphate (12-methyl-tetradecanoyl, anteiso-C15)  (cytosol)
   Genes: Bifidobacterium_longum_subsp_infantis_BT1__.RAST.CDS.1693 or Bifidobacterium_longum_subsp_infantis_BT1__.RAST.CDS.1921

10. isotetradecanoyl-1-acylglycerol-3-phosphate O-acyltransferase (ACOAAGPATI14), EC 2.3.1.51
   1-isotetradecanoyl-sn-glycerol 3-phosphate (12-methyl-tridecanoyl, iso-C14) + fa1coa,Iso-C14:0 CoA Isotetradecanoyl-CoA -> CoA + H+ + 1,2-diisotetradecanoyl-sn-glycerol 3-phosphate (12-methyl-tridecanoyl, iso-C14)  (cytosol)
   Genes: Bifidobacterium_longum_subsp_infantis_BT1__.RAST.CDS.987 or Bifidobacterium_longum_subsp_infantis_BT1__.RAST.CDS.1706

11. isotetradecanoyl-phosphatidate cytidylyltransferase (DASYNI14), EC 2.7.7.41
   CTP + H+ + 1,2-diisotetradecanoyl-sn-glycerol 3-phosphate (12-methyl-tridecanoyl, iso-C14) -> CDP-1,2-diisotetradecanoylglycerol (12-methyl-tridecanoyl, iso-C14) + Diphosphate  (cytosol)
   Genes: Bifidobacterium_longum_subsp_infantis_BT1__.RAST.CDS.1819

12. isotetradecanoyl-CDPdiacylglycerolsn-glycerol-3-phosphate 3-phosphatidyltransferase (PGSAI14), EC 2.7.8.5
   CDP-1,2-diisotetradecanoylglycerol (12-methyl-tridecanoyl, iso-C14) + Glycerol 3-phosphate -> CMP + H+ + Phosphatidylglycerophosphate (12-methyltridecanoyl, iso-C14)  (cytosol)
   Genes: Bifidobacterium_longum_subsp_infantis_BT1__.RAST.CDS.1921 or Bifidobacterium_longum_subsp_infantis_BT1__.RAST.CDS.1693

13. isopentadecanoyl-1-acylglycerol-3-phosphate O-acyltransferase (ACOAAGPATI15), EC 2.3.1.51
   1-isopentadecanoyl-sn-glycerol 3-phosphate (13-methyl-tetradecanoyl, iso-C15) + fa3coa,Iso-C15:0 CoA Isopentadecanoyl-CoA -> CoA + H+ + 1,2-diisopentadecanoyl-sn-glycerol 3-phosphate (13-methyl-tetradecanoyl, iso-C15)  (cytosol)
   Genes: Bifidobacterium_longum_subsp_infantis_BT1__.RAST.CDS.987 or Bifidobacterium_longum_subsp_infantis_BT1__.RAST.CDS.1706

14. isopentadecanoyl-phosphatidate cytidylyltransferase (DASYNI15), EC 2.7.7.41
   CTP + H+ + 1,2-diisopentadecanoyl-sn-glycerol 3-phosphate (13-methyl-tetradecanoyl, iso-C15) -> CDP-1,2-diisopentadecanoylglycerol (13-methyl-tetradecanoyl, iso-C15) + Diphosphate  (cytosol)
   Genes: Bifidobacterium_longum_subsp_infantis_BT1__.RAST.CDS.1819

15. isopentadecanoyl-CDPdiacylglycerolsn-glycerol-3-phosphate 3-phosphatidyltransferase (PGSAI15), EC 2.7.8.5
   CDP-1,2-diisopentadecanoylglycerol (13-methyl-tetradecanoyl, iso-C15) + Glycerol 3-phosphate -> CMP + H+ + Phosphatidylglycerophosphate (13-methyltetradecanoyl, iso-C15)  (cytosol)
   Genes: Bifidobacterium_longum_subsp_infantis_BT1__.RAST.CDS.1921 or Bifidobacterium_longum_subsp_infantis_BT1__.RAST.CDS.1693

16. isohexadecanoyl-1-acylglycerol-3-phosphate O-acyltransferase (ACOAAGPATI16), EC 2.3.1.51
   1-isohexadecanoyl-sn-glycerol 3-phosphate (14-methyl-pentadecanoyl, iso-C16) + fa6coa,Iso-C16:0 CoA Isohexadecanoyl-CoA -> CoA + H+ + 1,2-diisohexadecanoyl-sn-glycerol 3-phosphate (14-methyl-pentadecanoyl, iso-C16)  (cytosol)
   Genes: Bifidobacterium_longum_subsp_infantis_BT1__.RAST.CDS.987 or Bifidobacterium_longum_subsp_infantis_BT1__.RAST.CDS.1706

17. isohexadecanoyl-phosphatidate cytidylyltransferase (DASYNI16), EC 2.7.7.41
   CTP + H+ + 1,2-diisohexadecanoyl-sn-glycerol 3-phosphate (14-methyl-pentadecanoyl, iso-C16) -> CDP-1,2-diisohexadecanoylglycerol (14-methyl-pentadecanoyl, iso-C16) + Diphosphate  (cytosol)
   Genes: Bifidobacterium_longum_subsp_infantis_BT1__.RAST.CDS.1819

18. isohexadecanoyl-CDPdiacylglycerolsn-glycerol-3-phosphate 3-phosphatidyltransferase (PGSAI16), EC 2.7.8.5
   CDP-1,2-diisohexadecanoylglycerol (14-methyl-pentadecanoyl, iso-C16) + Glycerol 3-phosphate -> CMP + H+ + Phosphatidylglycerophosphate (14-methylpentadecanoyl, iso-C16)  (cytosol)
   Genes: Bifidobacterium_longum_subsp_infantis_BT1__.RAST.CDS.1921 or Bifidobacterium_longum_subsp_infantis_BT1__.RAST.CDS.1693

19. 1-tetradecanoyl-sn-glycerol 3-phosphate O-acyltransferase (n-C12:0) (AGPAT120), EC 2.3.1.51
   1-acyl-sn-glycerol 3-phosphate(2-) + Dodecanoyl-ACP (n-C12:0ACP) -> acyl carrier protein + 1,2-didodecanoyl-sn-glycerol 3-phosphate  (cytosol)
   Genes: Bifidobacterium_longum_subsp_infantis_BT1__.RAST.CDS.1706 or Bifidobacterium_longum_subsp_infantis_BT1__.RAST.CDS.987

20. 2-methylbutanoyl-CoA[acyl-carrier-protein] transferase (2MBCOATA), EC 2.3.1.180
   2-methylbutanoyl-CoA(4-) + acyl carrier protein <-> 2-methylbutanoyl-ACP,2-methylbutyryl-ACP + CoA  (cytosol)

21. 14-methyl-hexa-decanoyl-ACP[acyl-carrier-protein] transferase (AIHPDCOATA), EC 2.3.1.180
   14-methyl-hexa-decanoyl-ACP + CoA <-> acyl carrier protein + fa12coa,Anteiso-C17:0 CoA Anteisoheptadecanoyl-CoA  (cytosol)

22. 15-methyl-hexa-decanoyl-ACP[acyl-carrier-protein] transferase (IHPDCOATA), EC 2.3.1.180
   15-methyl-hexa-decanoyl-ACP + CoA <-> acyl carrier protein + fa11coa, Iso-C17:0 CoA Isoheptadecanoyl-CoA  (cytosol)

23. 3-methylbutanoyl-CoA[acyl-carrier-protein] transferase (IVCOATA), EC 2.3.1.180
   acyl carrier protein + Isovaleryl-CoA <-> 3-methylbutanoyl-ACP,isovaleryl-ACP + CoA  (cytosol)

24. stearyl-ACP[acyl-carrier-protein] transferase (STCOATA), EC 2.3.1.180
   CoA + Octadecanoyl-ACP (n-C18:0ACP) <-> acyl carrier protein + Stearoyl-CoA (n-C18:0CoA)  (cytosol)

25. stearoyl-1-acylglycerol-3-phosphate O-acyltransferase (ACOAAGPAT180), EC 2.3.1.51
   1-octadecanoyl-sn-glycerol 3-phosphate + Stearoyl-CoA (n-C18:0CoA) -> CoA + 1,2-dioctadecanoyl-sn-glycerol 3-phosphate  (cytosol)
   Genes: Bifidobacterium_longum_subsp_infantis_BT1__.RAST.CDS.987 or Bifidobacterium_longum_subsp_infantis_BT1__.RAST.CDS.1706

26. CDP-diacylglycerol synthetase (n-C18:0) (DASYN180), EC 2.7.7.41
   CTP + H+ + 1,2-dioctadecanoyl-sn-glycerol 3-phosphate -> CDP-1,2-dioctadecanoylglycerol + Diphosphate  (cytosol)
   Genes: Bifidobacterium_longum_subsp_infantis_BT1__.RAST.CDS.1819

27. Phosphatidylglycerol synthase (n-C18:0) (PGSA180), EC 2.7.8.5
   CDP-1,2-dioctadecanoylglycerol + Glycerol 3-phosphate -> CMP + H+ + Phosphatidylglycerophosphate (dioctadecanoyl, n-C18:0)  (cytosol)
   Genes: Bifidobacterium_longum_subsp_infantis_BT1__.RAST.CDS.1693 or Bifidobacterium_longum_subsp_infantis_BT1__.RAST.CDS.1921

28. phosphatidylglycerol phosphate phosphatase (n-C18:0) (PGPP180), EC 3.1.3.27
   H2O + Phosphatidylglycerophosphate (dioctadecanoyl, n-C18:0) -> Phosphatidylglycerol (dioctadecanoyl, n-C18:0) + phosphate  (cytosol)

29. stearoyl-cardiolipin synthase (CLPNS180), EC 2.7.8.-
   2 Phosphatidylglycerol (dioctadecanoyl, n-C18:0) <-> cardiolipin (tetraoctadecanoyl, n-C18:0) + Glycerol  (cytosol)

30. anteisoheptadecanoyl-cardiolipin synthase (CLPNSAI17), EC 2.7.8.-
   2 Phosphatidylglycerol (14-methyl-hexadecanoyl, anteiso-C17) <-> cardiolipin (14-methyl-hexadecanoyl, anteiso-C17) + Glycerol  (cytosol)

31. isoheptadecanoyl-cardiolipin synthase (CLPNSI17), EC 2.7.8.-
   2 Phosphatidylglycerol (15-methyl-hexadecanoyl, iso-C17) <-> cardiolipin (15-methyl-hexadecanoyl, iso-C17) + Glycerol  (cytosol)

32. Phosphatidylserine syntase (n-C18:0) (PSSA180), EC 2.7.8.8
   CDP-1,2-dioctadecanoylglycerol + L-serine -> CMP + H+ + phosphatidylserine (dioctadecanoyl, n-C18:0)  (cytosol)

33. Phosphatidylserine decarboxylase (n-C18:0) (PSD180), EC 4.1.1.65
   H+ + phosphatidylserine (dioctadecanoyl, n-C18:0) -> CO2 + phosphatidylethanolamine (dioctadecanoyl, n-C18:0)  (cytosol)

34. isoheptadecanoyl-1-acylglycerol-3-phosphate O-acyltransferase (ACOAAGPATI17), EC 2.3.1.51
   1-isoheptadecanoyl-sn-glycerol 3-phosphate (15-methyl-hexadecanoyl, iso-C17) + fa11coa, Iso-C17:0 CoA Isoheptadecanoyl-CoA -> CoA + 1,2-diisoheptadecanoyl-sn-glycerol 3-phosphate (15-methyl-hexadecanoyl, iso-C17)  (cytosol)
   Genes: Bifidobacterium_longum_subsp_infantis_BT1__.RAST.CDS.1706 or Bifidobacterium_longum_subsp_infantis_BT1__.RAST.CDS.987

35. isoheptadecanoyl-phosphatidate cytidylyltransferase (DASYNI17), EC 2.7.7.41
   CTP + H+ + 1,2-diisoheptadecanoyl-sn-glycerol 3-phosphate (15-methyl-hexadecanoyl, iso-C17) -> CDP-1,2-diisoheptadecanoylglycerol (15-methyl-hexadecanoyl, iso-C17) + Diphosphate  (cytosol)
   Genes: Bifidobacterium_longum_subsp_infantis_BT1__.RAST.CDS.1819

36. isoheptadecanoyl-CDPdiacylglycerolsn-glycerol-3-phosphate 3-phosphatidyltransferase (PGSAI17), EC 2.7.8.5
   CDP-1,2-diisoheptadecanoylglycerol (15-methyl-hexadecanoyl, iso-C17) + Glycerol 3-phosphate -> CMP + H+ + Phosphatidylglycerophosphate (15-methyl-hexadecanoyl, iso-C17)  (cytosol)
   Genes: Bifidobacterium_longum_subsp_infantis_BT1__.RAST.CDS.1693 or Bifidobacterium_longum_subsp_infantis_BT1__.RAST.CDS.1921

37. isoheptadecanoyl-Phosphatidylglycerophosphate phosphohydrolase (PGPPI17), EC 3.1.3.27
   H2O + Phosphatidylglycerophosphate (15-methyl-hexadecanoyl, iso-C17) -> Phosphatidylglycerol (15-methyl-hexadecanoyl, iso-C17) + phosphate  (cytosol)

38. isoheptadecanoyl-CDPdiacylglycerol-serine O-phosphatidyltransferase (PSSAI17), EC 2.7.8.8
   CDP-1,2-diisoheptadecanoylglycerol (15-methyl-hexadecanoyl, iso-C17) + L-serine -> CMP + H+ + Phosphatidylserine (15-methyl-hexadecanoyl, iso-C17)  (cytosol)

39. isoheptadecanoyl-phosphatidylserine decarboxylase (PSDI17), EC 4.1.1.65
   H+ + Phosphatidylserine (15-methyl-hexadecanoyl, iso-C17) -> CO2 + Phosphatidylethanolamine (15-methyl-hexadecanoyl, iso-C17)  (cytosol)

40. isoheptadecanoyl-glycerol-3-phosphate O-acyltransferase (G3PATI17), EC 2.3.1.15
   Glycerol 3-phosphate + fa11coa, Iso-C17:0 CoA Isoheptadecanoyl-CoA -> 1-isoheptadecanoyl-sn-glycerol 3-phosphate (15-methyl-hexadecanoyl, iso-C17) + CoA  (cytosol)

41. anteisoheptadecanoyl-1-acylglycerol-3-phosphate O-acyltransferase (ACOAAGPATAI17), EC 2.3.1.51
   1-anteisoheptadecanoyl-sn-glycerol 3-phosphate (14-methyl-hexadecanoyl, anteiso-C17) + fa12coa,Anteiso-C17:0 CoA Anteisoheptadecanoyl-CoA -> CoA + 1,2-dianteisoheptadecanoyl-sn-glycerol 3-phosphate (14-methyl-hexadecanoyl, anteiso-C17)  (cytosol)
   Genes: Bifidobacterium_longum_subsp_infantis_BT1__.RAST.CDS.987 or Bifidobacterium_longum_subsp_infantis_BT1__.RAST.CDS.1706

42. anteisoheptadecanoyl-phosphatidate cytidylyltransferase (DASYNAI17), EC 2.7.7.41
   CTP + H+ + 1,2-dianteisoheptadecanoyl-sn-glycerol 3-phosphate (14-methyl-hexadecanoyl, anteiso-C17) -> CDP-1,2-dianteisoheptadecanoylglycerol (14-methyl-hexadecanoyl, anteiso-C17) + Diphosphate  (cytosol)
   Genes: Bifidobacterium_longum_subsp_infantis_BT1__.RAST.CDS.1819

43. anteisoheptadecanoyl-CDPdiacylglycerolsn-glycerol-3-phosphate 3-phosphatidyltransferase (PGSAAI17), EC 2.7.8.5
   CDP-1,2-dianteisoheptadecanoylglycerol (14-methyl-hexadecanoyl, anteiso-C17) + Glycerol 3-phosphate -> CMP + H+ + Phosphatidylglycerophosphate (14-methyl-hexadecanoyl, anteiso-C17)  (cytosol)
   Genes: Bifidobacterium_longum_subsp_infantis_BT1__.RAST.CDS.1693 or Bifidobacterium_longum_subsp_infantis_BT1__.RAST.CDS.1921

44. anteisoheptadecanoyl-Phosphatidylglycerophosphate phosphohydrolase (PGPPAI17), EC 3.1.3.27
   H2O + Phosphatidylglycerophosphate (14-methyl-hexadecanoyl, anteiso-C17) -> Phosphatidylglycerol (14-methyl-hexadecanoyl, anteiso-C17) + phosphate  (cytosol)

45. anteisoheptadecanoyl-CDPdiacylglycerol-serine O-phosphatidyltransferase (PSSAAI17), EC 2.7.8.8
   CDP-1,2-dianteisoheptadecanoylglycerol (14-methyl-hexadecanoyl, anteiso-C17) + L-serine -> CMP + H+ + Phosphatidylserine (14-methyl-hexadecanoyl, anteiso-C17)  (cytosol)

46. anteisoheptadecanoyl-phosphatidylserine decarboxylase (PSDAI17), EC 4.1.1.65
   H+ + Phosphatidylserine (14-methyl-hexadecanoyl, anteiso-C17) -> CO2 + Phosphatidylethanolamine (14-methyl-hexadecanoyl, anteiso-C17)  (cytosol)

47. anteisoheptadecanoyl-glycerol-3-phosphate O-acyltransferase (G3PATAI17), EC 2.3.1.15
   fa12coa,Anteiso-C17:0 CoA Anteisoheptadecanoyl-CoA + Glycerol 3-phosphate -> 1-anteisoheptadecanoyl-sn-glycerol 3-phosphate (14-methyl-hexadecanoyl, anteiso-C17) + CoA  (cytosol)

48. CDP-diacylglycerol synthetase (n-C12:0) (DASYN120), EC 2.7.7.41
   CTP + H+ + 1,2-didodecanoyl-sn-glycerol 3-phosphate -> CDP-1,2-didodecanoylglycerol + Diphosphate  (cytosol)
   Genes: Bifidobacterium_longum_subsp_infantis_BT1__.RAST.CDS.1819

49. Phosphatidylglycerol synthase (n-C12:0) (PGSA120), EC 2.7.8.5
   CDP-1,2-didodecanoylglycerol + Glycerol 3-phosphate -> CMP + H+ + Phosphatidylglycerophosphate (didodecanoyl, n-C12:0)  (cytosol)
   Genes: Bifidobacterium_longum_subsp_infantis_BT1__.RAST.CDS.1921 or Bifidobacterium_longum_subsp_infantis_BT1__.RAST.CDS.1693

50. 1-tetradecanoyl-sn-glycerol 3-phosphate O-acyltransferase (n-C14:0) (AGPAT140), EC 2.3.1.51
   1-tetradecanoyl-sn-glycerol 3-phosphate + Myristoyl-ACP (n-C14:0ACP) -> acyl carrier protein + 1,2-ditetradecanoyl-sn-glycerol 3-phosphate  (cytosol)
   Genes: Bifidobacterium_longum_subsp_infantis_BT1__.RAST.CDS.1706 or Bifidobacterium_longum_subsp_infantis_BT1__.RAST.CDS.987

51. 1-tetradec-7-enoyl-sn-glycerol 3-phosphate O-acyltransferase (n-C14:1) (AGPAT141), EC 2.3.1.51
   1-tetradec-7-enoyl-sn-glycerol 3-phosphate + cis-tetradec-7-enoyl-[acyl-carrier protein] (n-C14:1) -> acyl carrier protein + 1,2-ditetradec-7-enoyl-sn-glycerol 3-phosphate  (cytosol)
   Genes: Bifidobacterium_longum_subsp_infantis_BT1__.RAST.CDS.1706 or Bifidobacterium_longum_subsp_infantis_BT1__.RAST.CDS.987

52. CDP-diacylglycerol synthetase (n-C14:1) (DASYN141), EC 2.7.7.41
   CTP + H+ + 1,2-ditetradec-7-enoyl-sn-glycerol 3-phosphate -> CDP-1,2-ditetradec-7-enoylglycerol + Diphosphate  (cytosol)
   Genes: Bifidobacterium_longum_subsp_infantis_BT1__.RAST.CDS.1819

53. Phosphatidylglycerol synthase (n-C14:1) (PGSA141), EC 2.7.8.5
   CDP-1,2-ditetradec-7-enoylglycerol + Glycerol 3-phosphate -> CMP + H+ + Phosphatidylglycerophosphate (ditetradec-7-enoyl, n-C14:1)  (cytosol)
   Genes: Bifidobacterium_longum_subsp_infantis_BT1__.RAST.CDS.1693 or Bifidobacterium_longum_subsp_infantis_BT1__.RAST.CDS.1921

54. 1-hexadecanoyl-sn-glycerol 3-phosphate O-acyltransferase (n-C16:0) (AGPAT160), EC 2.3.1.51
   1-hexadecanoyl-sn-glycerol 3-phosphate + Palmitoyl-ACP (n-C16:0ACP) -> acyl carrier protein + 1,2-dihexadecanoyl-sn-glycerol 3-phosphate  (cytosol)
   Genes: Bifidobacterium_longum_subsp_infantis_BT1__.RAST.CDS.1706 or Bifidobacterium_longum_subsp_infantis_BT1__.RAST.CDS.987

55. 1-hexadec-7-enoyl-sn-glycerol 3-phosphate O-acyltransferase (n-C16:1) (AGPAT161), EC 2.3.1.51
   1-hexadec-9-enoyl-sn-glycerol 3-phosphate + cis-hexadec-9-enoyl-[acyl-carrier protein] (n-C16:1) -> acyl carrier protein + 1,2-dihexadec-9-enoyl-sn-glycerol 3-phosphate  (cytosol)
   Genes: Bifidobacterium_longum_subsp_infantis_BT1__.RAST.CDS.1706 or Bifidobacterium_longum_subsp_infantis_BT1__.RAST.CDS.987

56. CDP-diacylglycerol synthetase (n-C16:1) (DASYN161), EC 2.7.7.41
   CTP + H+ + 1,2-dihexadec-9-enoyl-sn-glycerol 3-phosphate -> CDP-1,2-dihexadec-9-enoylglycerol + Diphosphate  (cytosol)
   Genes: Bifidobacterium_longum_subsp_infantis_BT1__.RAST.CDS.1819

57. Phosphatidylglycerol synthase (n-C16:1) (PGSA161), EC 2.7.8.5
   CDP-1,2-dihexadec-9-enoylglycerol + Glycerol 3-phosphate -> CMP + H+ + Phosphatidylglycerophosphate (dihexadec-9-enoyl, n-C16:1)  (cytosol)
   Genes: Bifidobacterium_longum_subsp_infantis_BT1__.RAST.CDS.1921 or Bifidobacterium_longum_subsp_infantis_BT1__.RAST.CDS.1693

58. 1-octadec-7-enoyl-sn-glycerol 3-phosphate O-acyltransferase (n-C18:1) (AGPAT181), EC 2.3.1.51
   1-octadec-11-enoyl-sn-glycerol 3-phosphate + cis-octadec-11-enoyl-[acyl-carrier protein] (n-C18:1) -> acyl carrier protein + 1,2-dioctadec-11-enoyl-sn-glycerol 3-phosphate  (cytosol)
   Genes: Bifidobacterium_longum_subsp_infantis_BT1__.RAST.CDS.987 or Bifidobacterium_longum_subsp_infantis_BT1__.RAST.CDS.1706

59. CDP-diacylglycerol synthetase (n-C18:1) (DASYN181), EC 2.7.7.41
   CTP + H+ + 1,2-dioctadec-11-enoyl-sn-glycerol 3-phosphate -> CDP-1,2-dioctadec-11-enoylglycerol + Diphosphate  (cytosol)
   Genes: Bifidobacterium_longum_subsp_infantis_BT1__.RAST.CDS.1819

60. Phosphatidylglycerol synthase (n-C18:1) (PGSA181), EC 2.7.8.5
   CDP-1,2-dioctadec-11-enoylglycerol + Glycerol 3-phosphate -> CMP + H+ + Phosphatidylglycerophosphate (dioctadec-11-enoyl, n-C18:1)  (cytosol)
   Genes: Bifidobacterium_longum_subsp_infantis_BT1__.RAST.CDS.1921 or Bifidobacterium_longum_subsp_infantis_BT1__.RAST.CDS.1693

61. Glycerophosphodiester Phosphodiesterase (Glycerophosphocholine) (GPDDA1), EC 3.1.4.2, 3.1.4.46
   sn-Glycero-3-phosphocholine + H2O -> Choline + Glycerol 3-phosphate + H+  (cytosol)
   Genes: Bifidobacterium_longum_subsp_infantis_BT1__.RAST.CDS.494 or Bifidobacterium_longum_subsp_infantis_BT1__.RAST.CDS.126 or Bifidobacterium_longum_subsp_infantis_BT1__.RAST.CDS.473 or Bifidobacterium_longum_subsp_infantis_BT1__.RAST.CDS.490

62. glycerol-3-phosphate acyltransferase (C18:0) (G3PAT180), EC 2.3.1.15
   Glycerol 3-phosphate + Octadecanoyl-ACP (n-C18:0ACP) -> 1-octadecanoyl-sn-glycerol 3-phosphate + acyl carrier protein  (cytosol)

63. 1-octadecanoyl-sn-glycerol 3-phosphate O-acyltransferase (n-C18:0) (AGPAT180), EC 2.3.1.51
   1-octadecanoyl-sn-glycerol 3-phosphate + Octadecanoyl-ACP (n-C18:0ACP) -> acyl carrier protein + 1,2-dioctadecanoyl-sn-glycerol 3-phosphate  (cytosol)
   Genes: Bifidobacterium_longum_subsp_infantis_BT1__.RAST.CDS.987 or Bifidobacterium_longum_subsp_infantis_BT1__.RAST.CDS.1706

64. Lysophospholipase L1 (2-acylglycerophosphotidate, n-C18:0) (LPLIPAL1A180), EC 3.1.1.5
   1-octadecanoyl-sn-glycerol 3-phosphate + H2O -> Glycerol 3-phosphate + H+ + octadecanoate (n-C18:0)  (cytosol)
   Genes: Bifidobacterium_longum_subsp_infantis_BT1__.RAST.CDS.716

65. glycerol-3-phosphate cytidylyltransferase (G3PCT), EC 2.7.7.39
   CTP + Glycerol 3-phosphate + H+ -> CDPglycerol + Diphosphate  (cytosol)

66. Glycerol-3-Phosphate Dehydrogenase (NAD) (G3PD1), EC 1.1.1.94
   Glycerol 3-phosphate + NAD+ <-> Dihydroxyacetone phosphate + H+ + NADH  (cytosol)
   Genes: Bifidobacterium_longum_subsp_infantis_BT1__.RAST.CDS.988

67. Alkaline Phosphatase (ALKP), EC 3.1.3.1
   Dihydroxyacetone phosphate + H2O -> glycerone + phosphate  (cytosol)
   Genes: Bifidobacterium_longum_subsp_infantis_BT1__.RAST.CDS.796 or Bifidobacterium_longum_subsp_infantis_BT1__.RAST.CDS.795

68. glycerol-3-phosphate dehydrogenase (NADP) (G3PD2), EC 1.1.1.94
   Glycerol 3-phosphate + NADP+ -> Dihydroxyacetone phosphate + H+ + NADPH  (cytosol)
   Genes: Bifidobacterium_longum_subsp_infantis_BT1__.RAST.CDS.988

69. Lysophospholipase L1 (2-acylglycerophosphotidate, n-C12:0) (LPLIPAL1A120), EC 3.1.1.5
   1-acyl-sn-glycerol 3-phosphate(2-) + H2O -> laurate + Glycerol 3-phosphate + H+  (cytosol)
   Genes: Bifidobacterium_longum_subsp_infantis_BT1__.RAST.CDS.716

70. Lysophospholipase L1 (2-acylglycerophosphotidate, n-C14:0) (LPLIPAL1A140), EC 3.1.1.5
   1-tetradecanoyl-sn-glycerol 3-phosphate + H2O -> Glycerol 3-phosphate + H+ + tetradecanoate (n-C14:0)  (cytosol)
   Genes: Bifidobacterium_longum_subsp_infantis_BT1__.RAST.CDS.716

71. Lysophospholipase L1 (2-acylglycerophosphotidate, n-C14:1) (LPLIPAL1A141), EC 3.1.1.5
   1-tetradec-7-enoyl-sn-glycerol 3-phosphate + H2O -> Glycerol 3-phosphate + H+ + tetradecenoate (n-C14:1)  (cytosol)
   Genes: Bifidobacterium_longum_subsp_infantis_BT1__.RAST.CDS.716

72. Lysophospholipase L1 (2-acylglycerophosphotidate, n-C16:0) (LPLIPAL1A160), EC 3.1.1.5
   1-hexadecanoyl-sn-glycerol 3-phosphate + H2O -> Glycerol 3-phosphate + H+ + Hexadecanoate (n-C16:0)  (cytosol)
   Genes: Bifidobacterium_longum_subsp_infantis_BT1__.RAST.CDS.716

73. Lysophospholipase L1 (2-acylglycerophosphotidate, n-C16:1) (LPLIPAL1A161), EC 3.1.1.5
   1-hexadec-9-enoyl-sn-glycerol 3-phosphate + H2O -> Glycerol 3-phosphate + H+ + Hexadecenoate (n-C16:1)  (cytosol)
   Genes: Bifidobacterium_longum_subsp_infantis_BT1__.RAST.CDS.716

74. Lysophospholipase L1 (2-acylglycerophosphotidate, n-C18:1) (LPLIPAL1A181), EC 3.1.1.5
   1-octadec-11-enoyl-sn-glycerol 3-phosphate + H2O -> Glycerol 3-phosphate + H+ + octadecenoate (n-C18:1)  (cytosol)
   Genes: Bifidobacterium_longum_subsp_infantis_BT1__.RAST.CDS.716

75. Lysophospholipase L1 (2-acylglycerophosphoethanolamine, n-C12:0) (LPLIPAL1E120), EC 3.1.1.5
   1-Acyl-sn-glycero-3-phosphoethanolamine (n-C12:0) + H2O -> laurate + sn-Glycero-3-phosphoethanolamine + H+  (cytosol)
   Genes: Bifidobacterium_longum_subsp_infantis_BT1__.RAST.CDS.716

76. Glycerophosphodiester phosphodiesterase (Glycerophosphoethanolamine) (GPDDA2), EC 3.1.4.46
   sn-Glycero-3-phosphoethanolamine + H2O -> Ethanolamine + Glycerol 3-phosphate + H+  (cytosol)
   Genes: Bifidobacterium_longum_subsp_infantis_BT1__.RAST.CDS.126 or Bifidobacterium_longum_subsp_infantis_BT1__.RAST.CDS.473 or Bifidobacterium_longum_subsp_infantis_BT1__.RAST.CDS.494 or Bifidobacterium_longum_subsp_infantis_BT1__.RAST.CDS.490

77. Lysophospholipase L1 (2-acylglycerophosphoethanolamine, n-C14:0) (LPLIPAL1E140), EC 3.1.1.5
   1-Acyl-sn-glycero-3-phosphoethanolamine (n-C14:0) + H2O -> sn-Glycero-3-phosphoethanolamine + H+ + tetradecanoate (n-C14:0)  (cytosol)
   Genes: Bifidobacterium_longum_subsp_infantis_BT1__.RAST.CDS.716

78. Lysophospholipase L1 (2-acylglycerophosphoethanolamine, n-C14:1) (LPLIPAL1E141), EC 3.1.1.5
   1-Acyl-sn-glycero-3-phosphoethanolamine (n-C14:1) + H2O -> sn-Glycero-3-phosphoethanolamine + H+ + tetradecenoate (n-C14:1)  (cytosol)
   Genes: Bifidobacterium_longum_subsp_infantis_BT1__.RAST.CDS.716

79. Lysophospholipase L1 (2-acylglycerophosphoethanolamine, n-C16:0) (LPLIPAL1E160), EC 3.1.1.5
   1-Acyl-sn-glycero-3-phosphoethanolamine (n-C16:0) + H2O -> sn-Glycero-3-phosphoethanolamine + H+ + Hexadecanoate (n-C16:0)  (cytosol)
   Genes: Bifidobacterium_longum_subsp_infantis_BT1__.RAST.CDS.716

80. Lysophospholipase L1 (2-acylglycerophosphoethanolamine, n-C16:1) (LPLIPAL1E161), EC 3.1.1.5
   1-Acyl-sn-glycero-3-phosphoethanolamine (n-C16:1) + H2O -> sn-Glycero-3-phosphoethanolamine + H+ + Hexadecenoate (n-C16:1)  (cytosol)
   Genes: Bifidobacterium_longum_subsp_infantis_BT1__.RAST.CDS.716

81. Lysophospholipase L1 (2-acylglycerophosphoethanolamine, n-C18:0) (LPLIPAL1E180), EC 3.1.1.5
   1-Acyl-sn-glycero-3-phosphoethanolamine (n-C18:0) + H2O -> sn-Glycero-3-phosphoethanolamine + H+ + octadecanoate (n-C18:0)  (cytosol)
   Genes: Bifidobacterium_longum_subsp_infantis_BT1__.RAST.CDS.716

82. Lysophospholipase L1 (2-acylglycerophosphoethanolamine, n-C18:1) (LPLIPAL1E181), EC 3.1.1.5
   1-Acyl-sn-glycero-3-phosphoethanolamine (n-C18:1) + H2O -> sn-Glycero-3-phosphoethanolamine + H+ + octadecenoate (n-C18:1)  (cytosol)
   Genes: Bifidobacterium_longum_subsp_infantis_BT1__.RAST.CDS.716

83. Lysophospholipase L1 (2-acylglycerophosphoglycerol, n-C12:0) (LPLIPAL1G120), EC 3.1.1.5
   1-Acyl-sn-glycero-3-phosphoglycerol (n-C12:0) + H2O -> laurate + Glycerophosphoglycerol + H+  (cytosol)
   Genes: Bifidobacterium_longum_subsp_infantis_BT1__.RAST.CDS.716

84. Glycerophosphodiester phosphodiesterase (Glycerophosphoglycerol) (GPDDA4), EC 3.1.4.46
   Glycerophosphoglycerol + H2O -> Glycerol 3-phosphate + Glycerol + H+  (cytosol)
   Genes: Bifidobacterium_longum_subsp_infantis_BT1__.RAST.CDS.490 or Bifidobacterium_longum_subsp_infantis_BT1__.RAST.CDS.126 or Bifidobacterium_longum_subsp_infantis_BT1__.RAST.CDS.473 or Bifidobacterium_longum_subsp_infantis_BT1__.RAST.CDS.494

85. Lysophospholipase L1 (2-acylglycerophosphoglycerol, n-C14:0) (LPLIPAL1G140), EC 3.1.1.5
   1-Acyl-sn-glycero-3-phosphoglycerol (n-C14:0) + H2O -> Glycerophosphoglycerol + H+ + tetradecanoate (n-C14:0)  (cytosol)
   Genes: Bifidobacterium_longum_subsp_infantis_BT1__.RAST.CDS.716

86. Lysophospholipase L1 (2-acylglycerophosphoglycerol, n-C14:1) (LPLIPAL1G141), EC 3.1.1.5
   1-Acyl-sn-glycero-3-phosphoglycerol (n-C14:1) + H2O -> Glycerophosphoglycerol + H+ + tetradecenoate (n-C14:1)  (cytosol)
   Genes: Bifidobacterium_longum_subsp_infantis_BT1__.RAST.CDS.716

87. Lysophospholipase L1 (2-acylglycerophosphoglycerol, n-C16:0) (LPLIPAL1G160), EC 3.1.1.5
   1-Acyl-sn-glycero-3-phosphoglycerol (n-C16:0) + H2O -> Glycerophosphoglycerol + H+ + Hexadecanoate (n-C16:0)  (cytosol)
   Genes: Bifidobacterium_longum_subsp_infantis_BT1__.RAST.CDS.716

88. Lysophospholipase L1 (2-acylglycerophosphoglycerol, n-C16:1) (LPLIPAL1G161), EC 3.1.1.5
   1-Acyl-sn-glycero-3-phosphoglycerol (n-C16:1) + H2O -> Glycerophosphoglycerol + H+ + Hexadecenoate (n-C16:1)  (cytosol)
   Genes: Bifidobacterium_longum_subsp_infantis_BT1__.RAST.CDS.716

89. Lysophospholipase L1 (2-acylglycerophosphoglycerol, n-C18:0) (LPLIPAL1G180), EC 3.1.1.5
   1-Acyl-sn-glycero-3-phosphoglycerol (n-C18:0) + H2O -> Glycerophosphoglycerol + H+ + octadecanoate (n-C18:0)  (cytosol)
   Genes: Bifidobacterium_longum_subsp_infantis_BT1__.RAST.CDS.716

90. Lysophospholipase L1 (2-acylglycerophosphoglycerol, n-C18:1) (LPLIPAL1G181), EC 3.1.1.5
   1-Acyl-sn-glycero-3-phosphoglycerol (n-C18:1) + H2O -> Glycerophosphoglycerol + H+ + octadecenoate (n-C18:1)  (cytosol)
   Genes: Bifidobacterium_longum_subsp_infantis_BT1__.RAST.CDS.716

91. Lysophospholipase L2 (2-acylglycerophosphotidate, n-C12:0) (LPLIPAL2A120), EC 3.1.1.5
   2-dodecanoyl-sn-glycerol 3-phosphate + H2O -> laurate + Glycerol 3-phosphate + 2 H+  (cytosol)
   Genes: Bifidobacterium_longum_subsp_infantis_BT1__.RAST.CDS.716

92. Lysophospholipase L2 (2-acylglycerophosphotidate, n-C14:0) (LPLIPAL2A140), EC 3.1.1.5
   2-tetradecanoyl-sn-glycerol 3-phosphate + H2O -> Glycerol 3-phosphate + 2 H+ + tetradecanoate (n-C14:0)  (cytosol)
   Genes: Bifidobacterium_longum_subsp_infantis_BT1__.RAST.CDS.716

93. Lysophospholipase L2 (2-acylglycerophosphotidate, n-C14:1) (LPLIPAL2A141), EC 3.1.1.5
   2-tetradec-7-enoyl-sn-glycerol 3-phosphate + H2O -> Glycerol 3-phosphate + 2 H+ + tetradecenoate (n-C14:1)  (cytosol)
   Genes: Bifidobacterium_longum_subsp_infantis_BT1__.RAST.CDS.716

94. Lysophospholipase L2 (2-acylglycerophosphotidate, n-C16:0) (LPLIPAL2A160), EC 3.1.1.5
   2-hexadecanoyl-sn-glycerol 3-phosphate + H2O -> Glycerol 3-phosphate + 2 H+ + Hexadecanoate (n-C16:0)  (cytosol)
   Genes: Bifidobacterium_longum_subsp_infantis_BT1__.RAST.CDS.716

95. Lysophospholipase L2 (2-acylglycerophosphotidate, n-C16:1) (LPLIPAL2A161), EC 3.1.1.5
   2-hexadec-9-enoyl-sn-glycerol 3-phosphate + H2O -> Glycerol 3-phosphate + 2 H+ + Hexadecenoate (n-C16:1)  (cytosol)
   Genes: Bifidobacterium_longum_subsp_infantis_BT1__.RAST.CDS.716

96. Lysophospholipase L2 (2-acylglycerophosphotidate, n-C18:0) (LPLIPAL2A180), EC 3.1.1.5
   2-octadecanoyl-sn-glycerol 3-phosphate + H2O -> Glycerol 3-phosphate + 2 H+ + octadecanoate (n-C18:0)  (cytosol)
   Genes: Bifidobacterium_longum_subsp_infantis_BT1__.RAST.CDS.716

97. Lysophospholipase L2 (2-acylglycerophosphotidate, n-C18:1) (LPLIPAL2A181), EC 3.1.1.5
   2-octadec-11-enoyl-sn-glycerol 3-phosphate + H2O -> Glycerol 3-phosphate + 2 H+ + octadecenoate (n-C18:1)  (cytosol)
   Genes: Bifidobacterium_longum_subsp_infantis_BT1__.RAST.CDS.716

98. Lysophospholipase L2 (2-acylglycerophosphoethanolamine, n-C12:0) (LPLIPAL2E120), EC 3.1.1.5
   2-Acyl-sn-glycero-3-phosphoethanolamine (n-C12:0) + H2O -> laurate + sn-Glycero-3-phosphoethanolamine + H+  (cytosol)
   Genes: Bifidobacterium_longum_subsp_infantis_BT1__.RAST.CDS.716

99. Lysophospholipase L2 (2-acylglycerophosphoethanolamine, n-C14:0) (LPLIPAL2E140), EC 3.1.1.5
   2-Acyl-sn-glycero-3-phosphoethanolamine (n-C14:0) + H2O -> sn-Glycero-3-phosphoethanolamine + H+ + tetradecanoate (n-C14:0)  (cytosol)
   Genes: Bifidobacterium_longum_subsp_infantis_BT1__.RAST.CDS.716

100. Lysophospholipase L2 (2-acylglycerophosphoethanolamine, n-C14:1) (LPLIPAL2E141), EC 3.1.1.5
   2-Acyl-sn-glycero-3-phosphoethanolamine (n-C14:1) + H2O -> sn-Glycero-3-phosphoethanolamine + H+ + tetradecenoate (n-C14:1)  (cytosol)
   Genes: Bifidobacterium_longum_subsp_infantis_BT1__.RAST.CDS.716

101. Lysophospholipase L2 (2-acylglycerophosphoethanolamine, n-C16:0) (LPLIPAL2E160), EC 3.1.1.5
   2-Acyl-sn-glycero-3-phosphoethanolamine (n-C16:0) + H2O -> sn-Glycero-3-phosphoethanolamine + H+ + Hexadecanoate (n-C16:0)  (cytosol)
   Genes: Bifidobacterium_longum_subsp_infantis_BT1__.RAST.CDS.716

102. Lysophospholipase L2 (2-acylglycerophosphoethanolamine, n-C16:1) (LPLIPAL2E161), EC 3.1.1.5
   2-Acyl-sn-glycero-3-phosphoethanolamine (n-C16:1) + H2O -> sn-Glycero-3-phosphoethanolamine + H+ + Hexadecenoate (n-C16:1)  (cytosol)
   Genes: Bifidobacterium_longum_subsp_infantis_BT1__.RAST.CDS.716

103. Lysophospholipase L2 (2-acylglycerophosphoethanolamine, n-C18:0) (LPLIPAL2E180), EC 3.1.1.5
   2-Acyl-sn-glycero-3-phosphoethanolamine (n-C18:0) + H2O -> sn-Glycero-3-phosphoethanolamine + H+ + octadecanoate (n-C18:0)  (cytosol)
   Genes: Bifidobacterium_longum_subsp_infantis_BT1__.RAST.CDS.716

104. Lysophospholipase L2 (2-acylglycerophosphoethanolamine, n-C18:1) (LPLIPAL2E181), EC 3.1.1.5
   2-Acyl-sn-glycero-3-phosphoethanolamine (n-C18:1) + H2O -> sn-Glycero-3-phosphoethanolamine + H+ + octadecenoate (n-C18:1)  (cytosol)
   Genes: Bifidobacterium_longum_subsp_infantis_BT1__.RAST.CDS.716

105. Lysophospholipase L2 (2-acylglycerophosphoglycerol, n-C12:0) (LPLIPAL2G120), EC 3.1.1.5
   2-Acyl-sn-glycero-3-phosphoglycerol (n-C12:0) + H2O -> laurate + Glycerophosphoglycerol + H+  (cytosol)
   Genes: Bifidobacterium_longum_subsp_infantis_BT1__.RAST.CDS.716

106. Lysophospholipase L2 (2-acylglycerophosphoglycerol, n-C14:0) (LPLIPAL2G140), EC 3.1.1.5
   2-Acyl-sn-glycero-3-phosphoglycerol (n-C14:0) + H2O -> Glycerophosphoglycerol + H+ + tetradecanoate (n-C14:0)  (cytosol)
   Genes: Bifidobacterium_longum_subsp_infantis_BT1__.RAST.CDS.716

107. Lysophospholipase L2 (2-acylglycerophosphoglycerol, n-C14:1) (LPLIPAL2G141), EC 3.1.1.5
   2-Acyl-sn-glycero-3-phosphoglycerol (n-C14:1) + H2O -> Glycerophosphoglycerol + H+ + tetradecenoate (n-C14:1)  (cytosol)
   Genes: Bifidobacterium_longum_subsp_infantis_BT1__.RAST.CDS.716

108. Lysophospholipase L2 (2-acylglycerophosphoglycerol, n-C16:0) (LPLIPAL2G160), EC 3.1.1.5
   2-Acyl-sn-glycero-3-phosphoglycerol (n-C16:0) + H2O -> Glycerophosphoglycerol + H+ + Hexadecanoate (n-C16:0)  (cytosol)
   Genes: Bifidobacterium_longum_subsp_infantis_BT1__.RAST.CDS.716

109. Lysophospholipase L2 (2-acylglycerophosphoglycerol, n-C16:1) (LPLIPAL2G161), EC 3.1.1.5
   2-Acyl-sn-glycero-3-phosphoglycerol (n-C16:1) + H2O -> Glycerophosphoglycerol + H+ + Hexadecenoate (n-C16:1)  (cytosol)
   Genes: Bifidobacterium_longum_subsp_infantis_BT1__.RAST.CDS.716

110. Lysophospholipase L2 (2-acylglycerophosphoglycerol, n-C18:0) (LPLIPAL2G180), EC 3.1.1.5
   2-Acyl-sn-glycero-3-phosphoglycerol (n-C18:0) + H2O -> Glycerophosphoglycerol + H+ + octadecanoate (n-C18:0)  (cytosol)
   Genes: Bifidobacterium_longum_subsp_infantis_BT1__.RAST.CDS.716

111. Lysophospholipase L2 (2-acylglycerophosphoglycerol, n-C18:1) (LPLIPAL2G181), EC 3.1.1.5
   2-Acyl-sn-glycero-3-phosphoglycerol (n-C18:1) + H2O -> Glycerophosphoglycerol + H+ + octadecenoate (n-C18:1)  (cytosol)
   Genes: Bifidobacterium_longum_subsp_infantis_BT1__.RAST.CDS.716

Genes: Bifidobacterium_longum_subsp_infantis_BT1__.RAST.CDS.987, Bifidobacterium_longum_subsp_infantis_BT1__.RAST.CDS.1706, Bifidobacterium_longum_subsp_infantis_BT1__.RAST.CDS.796, Bifidobacterium_longum_subsp_infantis_BT1__.RAST.CDS.795, Bifidobacterium_longum_subsp_infantis_BT1__.RAST.CDS.1819, Bifidobacterium_longum_subsp_infantis_BT1__.RAST.CDS.988, Bifidobacterium_longum_subsp_infantis_BT1__.RAST.CDS.494, Bifidobacterium_longum_subsp_infantis_BT1__.RAST.CDS.126, Bifidobacterium_longum_subsp_infantis_BT1__.RAST.CDS.473, Bifidobacterium_longum_subsp_infantis_BT1__.RAST.CDS.490, Bifidobacterium_longum_subsp_infantis_BT1__.RAST.CDS.716, Bifidobacterium_longum_subsp_infantis_BT1__.RAST.CDS.1921, Bifidobacterium_longum_subsp_infantis_BT1__.RAST.CDS.1693